MapMan bin: Cell wall organisation > hemicellulose > xylan > biosynthesis > xylosyltransferase activities > xylan beta-1,2-xylosyltransferase
Species: Brachypodium distachyon
Database: MapMan bin assignment (PLAZA 5.0)
Identifier: 21.2.2.1.3.4
Parent bin: Cell wall organisation > hemicellulose > xylan > biosynthesis > xylosyltransferase activities

Genes assigned to this bin (3):
- LOC100825423 (uncharacterized LOC100825423)
- LOC100844505 (uncharacterized LOC100844505)
- LOC100833936 (uncharacterized protein At3g52155, chloroplastic)
